CTP biosynthesis via salvage pathway in Ureibacillus massiliensis 4400831 = CIP 108448 = CCUG 49529

Class: Pyrimidine metabolism. Proteins placed by automatic annotation (unreviewed entries).

Sub-pathway: CTP from cytidine
Step 1 of 3: uridine/cytidine kinase (EC 2.7.1.48). Genes: udk (CD30_10245, A0A0A3J1B6)
  uridine + ATP = UMP + ADP + H(+) [RHEA:16825]
  cytidine + ATP = CMP + ADP + H(+) [RHEA:24674]
